Coenzyme metabolism > NAD/NADP biosynthesis > NAD synthase
Brassica rapa, MapMan bin assignment (PLAZA 5.0)

Identifier: 7.9.4
Parent bin: Coenzyme metabolism > NAD/NADP biosynthesis

Genes assigned to this bin (2):
- BraA06t23255Z
- BraA08t32154Z
